L-lysine degradation via saccharopine pathway in Pelistega ratti

Class: Amino-acid degradation. Proteins placed by automatic annotation (unreviewed entries).

Sub-pathway: glutaryl-CoA from L-lysine
Step 6 of 6: dihydrolipoyllysine-residue succinyltransferase (EC 2.3.1.61). Genes: odhB (F9B74_04000, A0A6L9Y533)
  N(6)-[(R)-dihydrolipoyl]-L-lysyl-[protein] + succinyl-CoA = N(6)-[(R)-S(8)-succinyldihydrolipoyl]-L-lysyl-[protein] + CoA [RHEA:15213]
